Organism: Zoysia japonica ssp. nagirizaki
Source: MapMan bin assignment (PLAZA 5.0)

Genes assigned to this bin (4):
Zjn_sc00029.1.g02580.1.sm.mkhc, Zjn_sc00027.1.g02370.1.am.mkhc, Zjn_sc00012.1.g02290.1.sm.mkhc, Zjn_sc00011.1.g00320.1.sm.mkhc

MapMan bin: Cellular respiration > oxidative phosphorylation > ATP synthase complex > peripheral MF1 subcomplex > subunit beta
Identifier: 2.4.6.2.2
Parent bin: Cellular respiration > oxidative phosphorylation > ATP synthase complex > peripheral MF1 subcomplex
